Formaldehyde degradation in Calycomorphotria hydatis

Class: One-carbon metabolism. Proteins placed by automatic annotation (unreviewed entries).

Sub-pathway: formate from formaldehyde (H(4)MPT route)
Step 3 of 5: methenyltetrahydromethanopterin cyclohydrolase (EC 3.5.4.27). Genes: mch (V22_26960, A0A517TAP3)
  5,10-methenyl-5,6,7,8-tetrahydromethanopterin + H2O = N(5)-formyl-5,6,7,8-tetrahydromethanopterin + H(+) [RHEA:19053]
